Organism: Solanum tuberosum
Source: MapMan bin assignment (Mercator4 v7, UniTato)

Genes assigned to this bin (3):
- Soltu.DM.03G032580
- Soltu.DM.11G011710
- Soltu.DM.12G011590

MapMan bin: Protein homeostasis > proteolysis > serine peptidase activities > chloroplast Clp-type protease complex > chaperone component *(ClpC1/2)
Identifier: 19.3.2.7.4
Parent bin: Protein homeostasis > proteolysis > serine peptidase activities > chloroplast Clp-type protease complex
